Drug metabolism - other enzymes in Prevotella sp. 109 & CAG:255 (metagenomic species pangenome msp_0067)
Subsystem of Gut microbiome atlas model msp_0067, a genome-scale metabolic model of Prevotella sp. 109 & CAG:255 (metagenomic species pangenome msp_0067). It holds 14 reactions.
The model file names no subsystems; reactions are grouped by the subsystem or pathway that their identifiers have in BiGG, VMH, KEGG or MetaCyc, so a group may be only a fragment of its pathway.

reaction | equation | compartment | EC | gene rule | PMID
5'-deoxy-5-fluorocytidine aminohydrolase | NH3 + Doxifluridine => H2O + H+ + 5'-Deoxy-5-fluorocytidine | cytosol | 3.5.4.5 | - | -
5'-deoxy-5-fluorouridine:phosphate deoxy-alpha-D-ribosyltransferase | Phosphate + H+ + Doxifluridine <=> 5-FU + 5-Deoxyribose-1-phosphate | cytosol | 2.4.2.4 | - | -
5-fluorouridine:phosphate alpha-D-ribosyltransferase | Ribose 1-phosphate + 5-FU <=> Phosphate + H+ + 5-Fluorouridine | cytosol | 2.4.2.3 | - | -
ATP:5-fluorouridine 5'-phosphotransferase | ATP + 5-Fluorouridine <=> ADP + 5-Fluorouridine monophosphate | cytosol | 2.7.1.48 | - | -
5-fluorodeoxyuridine:phosphate deoxy-alpha-D-ribosyltransferase | deoxyribose-1-phosphate + 5-FU <=> Phosphate + H+ + Floxuridine | cytosol | 2.4.2.4 | - | -
ATP:5-fluorodeoxyuridine 5'-phosphotransferase | ATP + Floxuridine => ADP + 5-Fluorodeoxyuridine monophosphate | cytosol | 2.7.1.21 | - | -
5-fluorouridine monophosphate:diphosphate | PRPP + 5-FU => PPi + 5-Fluorouridine monophosphate | cytosol | 2.4.2.10 | - | -
alpha-fluoro-beta-ureidopropionic acid amidohydrolase | H2O + 2 H+ + 2-Fluoro-3-ureidopropionic acid => CO2 + NH3 + alpha-Fluoro-beta-alanine | cytosol | 3.5.1.6 | - | -
6-thioinosine 5'-monophosphate:diphosphate | PRPP + Mercaptopurine <=> PPi + 6-Thioinosine 5'-monophosphate | cytosol | 2.4.2.8 | - | -
6-thioinosine 5'-monophosphate:NAD+ oxidoreductase | H2O + NAD + 6-Thioinosine 5'-monophosphate <=> NADH + H+ + 6-Thioxanthine 5'-monophosphate | cytosol | 1.1.1.205 | - | -
6-methylthiopurine 5'-monophosphate ribonucleotide:diphosphate | PRPP + 6-Methylmercaptopurine => PPi + 6-Methylthioinosine-5'-monophosphate | cytosol | 2.4.2.8 | - | -
6-thioguanosine monophosphate:diphosphate | PRPP + Thioguanine <=> PPi + 6-Thioguanosine monophosphate | cytosol | 2.4.2.8 | - | -
6-thioxanthine 5'-monophosphate:L-glutamine amido-ligase | PPi + AMP + L-Glutamate + H+ + 6-Thioguanosine monophosphate => H2O + ATP + L-Glutamine + 6-Thioxanthine 5'-monophosphate | cytosol | 6.3.5.2 | - | -
SN38 glucuronide glucuronosohydrolase | H2O + SN-38G => Glucuronate + SN-38 | cytosol | 3.2.1.31 | - | -